Organism: Beta vulgaris
Source: MapMan bin assignment (PLAZA 5.0)

Genes assigned to this bin (1):
- EL10Ac5g10427

MapMan bin: Protein biosynthesis > translation elongation > eEF5 poly-P/G elongation factor activity > regulatory eEF5 hypusination > deoxyhypusine hydroxylase
Identifier: 17.5.3.2.2
Parent bin: Protein biosynthesis > translation elongation > eEF5 poly-P/G elongation factor activity > regulatory eEF5 hypusination
